Chromatin organisation > nucleosome remodeling > ALC1 chromatin remodeling complex
Ceratophyllum demersum, MapMan bin assignment (PLAZA 5.0)

Identifier: 12.4.5
Parent bin: Chromatin organisation > nucleosome remodeling
Child terms with annotated genes: Chromatin organisation > nucleosome remodeling > ALC1 chromatin remodeling complex > ATPase component ALC1 (1)

Chromatin organisation > nucleosome remodeling > ALC1 chromatin remodeling complex > ATPase component ALC1 (1):
CDE11G0513
